Organism: Tarenaya hassleriana
Source: MapMan bin assignment (PLAZA 5.0)

Genes assigned to this bin (2):
- THA.LOC104821200
- THA.LOC104827628

MapMan bin: Cell wall organisation > hemicellulose > arabinogalactan > modification > beta-1,3-galactosidase (GH43)
Identifier: 21.2.5.2.1
Parent bin: Cell wall organisation > hemicellulose > arabinogalactan > modification
